Organism: Shinella granuli. Proteins placed by automatic annotation (unreviewed entries).

Sub-pathway: (S)-3-hydroxy-3-methylglutaryl-CoA from (R)-mevalonate
Step 1 of 1: hydroxymethylglutaryl-CoA reductase (EC 1.1.1.88). Genes: EV665_13411 (A0A4V2RFZ7)
  (R)-mevalonate + 2 NAD(+) + CoA = (3S)-3-hydroxy-3-methylglutaryl-CoA + 2 NADH + 2 H(+) [RHEA:14833]

Pathway: (R)-mevalonate degradation (metabolic intermediate metabolism) in Shinella granuli.
